Monobactam biosynthesis - Rhodococcus globerulus
KEGG pathway rgo00261
Organism: Rhodococcus globerulus (Prokaryotes > Bacteria > Actinomycetota > Rhodococcus)
Genes are placed on KEGG's reference pathway by orthology. The organism may not use every step.
Class: Metabolism > Biosynthesis of other secondary metabolites

[Reactions]
* L-4-Hydroxyphenylglycine + L-Arginine + L-Serine => Nocardicin G. 5 ATP + 3 L-4-Hydroxyphenylglycine + L-Arginine + L-Serine + H2O <=> 5 AMP + 5 Diphosphate + Nocardicin G + L-4-Hydroxyphenylglycyl-L-arginine (R10880). Catalysed by MbtH protein: KYT97_24590.
* L-Aspartate => 4-Phospho-L-aspartate. ATP + L-Aspartate <=> ADP + 4-Phospho-L-aspartate (R00480, EC 2.7.2.4). Catalysed by aspartate kinase: KYT97_21760.
* Sulfate => Adenylyl sulfate. ATP + Sulfate <=> Diphosphate + Adenylyl sulfate (R00529, EC 2.7.7.4). Catalysed by bifunctional enzyme CysN/CysC: cysN (KYT97_03010), cysN (KYT97_10345), cysN (KYT97_22695), cysC (KYT97_26870); sulfate adenylyltransferase subunit 1: KYT97_25850; sulfate adenylyltransferase subunit 2: cysD (KYT97_03015), cysD (KYT97_10350), cysD (KYT97_22690), KYT97_25845, cysD (KYT97_26875).
* Pyruvate + L-Aspartate 4-semialdehyde => (2S,4S)-4-Hydroxy-2,3,4,5-tetrahydrodipicolinate. L-Aspartate 4-semialdehyde + Pyruvate <=> (2S,4S)-4-Hydroxy-2,3,4,5-tetrahydrodipicolinate + H2O (R10147, EC 4.3.3.7). Catalysed by 4-hydroxy-tetrahydrodipicolinate synthase: dapA (KYT97_01210), dapA (KYT97_19140), KYT97_19570, KYT97_24435.
* (2S,4S)-4-Hydroxy-2,3,4,5-tetrahydrodipicolinate => 2,3,4,5-Tetrahydrodipicolinate. 2,3,4,5-Tetrahydrodipicolinate + NAD+ + H2O <=> (2S,4S)-4-Hydroxy-2,3,4,5-tetrahydrodipicolinate + NADH + H+ (R04198, EC 1.17.1.8). Catalysed by 4-hydroxy-tetrahydrodipicolinate reductase: dapB (KYT97_00935).
* (2S,4S)-4-Hydroxy-2,3,4,5-tetrahydrodipicolinate => 2,3,4,5-Tetrahydrodipicolinate. 2,3,4,5-Tetrahydrodipicolinate + NADP+ + H2O <=> (2S,4S)-4-Hydroxy-2,3,4,5-tetrahydrodipicolinate + NADPH + H+ (R04199, EC 1.17.1.8). Catalysed by 4-hydroxy-tetrahydrodipicolinate reductase: dapB.

[Other genes on the map]
* KYT97_21765: aspartate-semialdehyde dehydrogenase [K00133; EC 1.2.1.11]
